Organism: Chenopodium quinoa
Source: MapMan bin assignment (PLAZA 5.0)

Genes assigned to this bin (2):
- AUR62030290
- LOC110711607 (mitotic-spindle organizing protein 1A-like)

MapMan bin: Cell cycle organisation > mitosis and meiosis > chromosome segregation > centromere assembly and maintenance > centromere maintenance factor (GIP)
Identifier: 13.3.2.2.2
Parent bin: Cell cycle organisation > mitosis and meiosis > chromosome segregation > centromere assembly and maintenance
